MapMan bin: Protein translocation > nucleus > nucleocytoplasmic transport > nuclear transport receptor activities > transport karyopherin (XPO4)
Species: Zea mays
Database: MapMan bin assignment (MapMan store resource 537)
Identifier: 23.5.2.1.10
Parent bin: Protein translocation > nucleus > nucleocytoplasmic transport > nuclear transport receptor activities

Genes assigned to this bin (1):
- LOC103643456 (exportin-4)
